AGORA2 Bacillus subtilis subsp subtilis str RO NN 1: Cholesterol metabolism
Organism: Bacillus subtilis subsp subtilis str RO NN 1
5 reactions and 5 genes.

reaction | equation | compartment | EC | gene rule | PMID
Dimethylallyltranstransferase | Dimethylallyl diphosphate + Isopentenyl diphosphate → Geranyl diphosphate + Diphosphate | cytosol | 2.5.1.1 | unknown genes and I33_RS11705 | -
Geranyltranstransferase | Geranyl diphosphate + Isopentenyl diphosphate → Farnesyl diphosphate + Diphosphate | cytosol | 2.5.1.10 | I33_RS11705 and unknown genes | -
farnesyl-diphosphate:farnesyl-diphosphate farnesyltransferase (4,4-diapophytoene forming) | 2 Farnesyl diphosphate → Dehydrosqualene + 2 Diphosphate | cytosol | - | I33_RS05700 | -
Farnesyltranstransferase | Farnesyl diphosphate + Isopentenyl diphosphate → 2-trans,6-trans,10-trans-geranylgeranyl diphosphate(3-) + Diphosphate | cytosol | 2.5.1.29 | I33_RS10900 or I33_RS10910 | -
Farnesyltranstransferase (Trans, Trans, Cis-Geranylgeranyl Diphosphate-Generating) | Farnesyl diphosphate + Isopentenyl diphosphate → Diphosphate + trans,trans,cis-Geranylgeranyl diphosphate | cytosol | 2.5.1.- | I33_RS08615 | -

Genes: I33_RS11705, I33_RS05700, I33_RS10900, I33_RS10910, I33_RS08615